EMBL GEMs Deinococcus swuensis DY59: Membrane bioenergetics
Organism: Deinococcus swuensis DY59
3 reactions and 2 genes.
The model file names no subsystems; reactions are grouped by the subsystem or pathway that their identifiers have in BiGG, VMH, KEGG or MetaCyc, so a group may be only a fragment of its pathway.

- FMN + H+ + NADPH -> NADP+ + Flavin mononucleotide reduced in the cytosol. FMN reductase  NADPH dependent, encoded by WP_052195138.1.
- H+ + NADH + Menaquinone 7 -> NAD+ + Menaquinol 7 in the cytosol. NADH dehydrogenase  Menaquinone 7  no proton, encoded by WP_039684299.1.
- 2 H+ [cytosol] + Nitrate [cytosol] + Menaquinol 7 [cytosol] -> H2O [cytosol] + Nitrite [cytosol] + 2 H+ [extracellular space] + Menaquinone 7 [cytosol]. Nitrate reductase, no gene assigned.